Organism: Physcomitrium patens
Source: MapMan bin assignment (MapMan store resource 542)

Genes assigned to this bin (4):
pp3c10_24880v3.1, pp3c14_8850v3.1, pp3c23_10200v3.1, pp3c24_2970v3.1

MapMan bin: Phytohormone action > auxin > transport > polar auxin transport system > auxin transporter (PIN)
Identifier: 11.2.4.1.1
Parent bin: Phytohormone action > auxin > transport > polar auxin transport system
